One subsystem of EMBL GEMs Mesonia mobilis DSM 19841, a genome-scale metabolic model of Mesonia mobilis DSM 19841: 51 reactions and 4 genes.
The model file names no subsystems; reactions are grouped by the subsystem or pathway that their identifiers have in BiGG, VMH, KEGG or MetaCyc, so a group may be only a fragment of its pathway.

reaction | equation | compartment | EC | gene rule | PMID
Acetate transport via diffusion (extracellular to periplasm) | Acetate [extracellular space] ⇌ Acetate [periplasm] | several | - | IE046_RS12020 [WP_027885112_1] or IE046_RS11625 [WP_027885185_1] | -
L-asparagine transport via diffusion (extracellular to periplasm) | L-Asparagine [extracellular space] ⇌ L-Asparagine [periplasm] | several | - | - | -
Arsenite transport via diffusion (extracellular to periplasm) | Arsenite [extracellular space] ⇌ Arsenite [periplasm] | several | - | - | -
Butyrate transport via diffusion (extracellular to periplasm) | Butyrate (n-C4:0) [extracellular space] ⇌ Butyrate (n-C4:0) [periplasm] | several | - | IE046_RS12020 [WP_027885112_1] or IE046_RS11625 [WP_027885185_1] | -
Calcium (Ca+2) transport via diffusion (extracellular to periplasm) | Calcium [extracellular space] ⇌ Calcium [periplasm] | several | 3.6.3.8 | IE046_RS12020 [WP_027885112_1] or IE046_RS11625 [WP_027885185_1] | -
Cadmium (Cd+2) transport via diffusion (extracellular to periplasm) | Cadmium [extracellular space] ⇌ Cadmium [periplasm] | several | - | IE046_RS12020 [WP_027885112_1] or IE046_RS11625 [WP_027885185_1] | -
Choline transport via diffusion (extracellular to periplasm) | Choline [extracellular space] ⇌ Choline [periplasm] | several | - | - | -
Chloride (Cl-1) transport via diffusion (extracellular to periplasm) | Chloride [extracellular space] ⇌ Chloride [periplasm] | several | - | IE046_RS12020 [WP_027885112_1] or IE046_RS11625 [WP_027885185_1] | -
CO2 transport via diffusion (extracellular to periplasm) | CO2 [extracellular space] ⇌ CO2 [periplasm] | several | - | IE046_RS12020 [WP_027885112_1] or IE046_RS11625 [WP_027885185_1] | -
Cobalt (Co+2) transport via diffusion (extracellular to periplasm) | Co2+ [extracellular space] ⇌ Co2+ [periplasm] | several | - | IE046_RS12020 [WP_027885112_1] or IE046_RS11625 [WP_027885185_1] | -
Copper (Cu+2) transport via diffusion (extracellular to periplasm) | Cu2+ [extracellular space] ⇌ Cu2+ [periplasm] | several | - | IE046_RS12020 [WP_027885112_1] or IE046_RS11625 [WP_027885185_1] | -
Copper (Cu+1) transport via diffusion (extracellular to periplasm) | Cu+ [extracellular space] ⇌ Cu+ [periplasm] | several | - | IE046_RS12020 [WP_027885112_1] or IE046_RS11625 [WP_027885185_1] | -
L-cysteine transport via diffusion (extracellular to periplasm) | L-Cysteine [extracellular space] ⇌ L-Cysteine [periplasm] | several | - | - | -
D-Alanine transport via diffusion (extracellular to periplasm) | D-Alanine [extracellular space] ⇌ D-Alanine [periplasm] | several | - | - | -
D-arabinose transport via diffusion (extracellular to periplasm) | D Arabinose [extracellular space] ⇌ D Arabinose [periplasm] | several | - | IE046_RS05320 [WP_027883798_1] | -
Ethanol transport via diffusion (extracellular to periplasm) | Ethanol [extracellular space] ⇌ Ethanol [periplasm] | several | - | IE046_RS12020 [WP_027885112_1] or IE046_RS11625 [WP_027885185_1] | -
Iron (II) transport via diffusion (extracellular to periplasm) | Fe2+ [extracellular space] ⇌ Fe2+ [periplasm] | several | - | IE046_RS12020 [WP_027885112_1] or IE046_RS11625 [WP_027885185_1] | -
Iron (III) transport via diffusion (extracellular to periplasm) | Fe3+ [extracellular space] ⇌ Fe3+ [periplasm] | several | - | IE046_RS12020 [WP_027885112_1] or IE046_RS11625 [WP_027885185_1] | -
Formate transport via diffusion (extracellular to periplasm) | Formate [extracellular space] ⇌ Formate [periplasm] | several | - | IE046_RS12020 [WP_027885112_1] or IE046_RS11625 [WP_027885185_1] | -
Glycero-3-phosphoethanolamine transport via diffusion (extracellular to periplasm) | Sn-Glycero-3-phosphoethanolamine [extracellular space] ⇌ Sn-Glycero-3-phosphoethanolamine [periplasm] | several | - | - | -
D-galactose transport via diffusion (extracellular to periplasm) | D-Galactose [extracellular space] ⇌ D-Galactose [periplasm] | several | - | - | -
Glucose transport via diffusion (extracellular to periplasm) | D-Glucose [extracellular space] ⇌ D-Glucose [periplasm] | several | - | - | -
D-glucuronat transport via diffusion (extracellular to periplasm) | D-Glucuronate [extracellular space] ⇌ D-Glucuronate [periplasm] | several | - | IE046_RS12020 [WP_027885112_1] or IE046_RS11625 [WP_027885185_1] | -
L-glutamine transport via diffusion (extracellular to periplasm) | L-Glutamine [extracellular space] ⇌ L-Glutamine [periplasm] | several | - | - | -
Glycerol transport via diffusion (extracellular to periplasm) | Glycerol [extracellular space] ⇌ Glycerol [periplasm] | several | - | IE046_RS12020 [WP_027885112_1] or IE046_RS11625 [WP_027885185_1] | -
H2O transport via diffusion (extracellular to periplasm) | H2O [extracellular space] ⇌ H2O [periplasm] | several | - | IE046_RS12020 [WP_027885112_1] or IE046_RS11625 [WP_027885185_1] or IE046_RS14300 [WP_027885760_1] (can also be spontaneous) | -
Hydrogen transport via diffusion (extracellular to periplasm) | H2 [extracellular space] ⇌ H2 [periplasm] | several | - | IE046_RS12020 [WP_027885112_1] or IE046_RS11625 [WP_027885185_1] | -
Proton transport via diffusion (extracellular to periplasm) | H+ [extracellular space] ⇌ H+ [periplasm] | several | - | IE046_RS12020 [WP_027885112_1] or IE046_RS11625 [WP_027885185_1] | -
L-isoleucine transport via diffusion (extracellular to periplasm) | L-Isoleucine [extracellular space] ⇌ L-Isoleucine [periplasm] | several | - | IE046_RS12020 [WP_027885112_1] or IE046_RS11625 [WP_027885185_1] | -
Potassium transport via diffusion (extracellular to periplasm) | Potassium [extracellular space] ⇌ Potassium [periplasm] | several | - | IE046_RS12020 [WP_027885112_1] or IE046_RS11625 [WP_027885185_1] | -
L-alanyl-L-glutamate transport via diffusion (extracellular to periplasm) | L-alanine-L-glutamate [extracellular space] ⇌ L-alanine-L-glutamate [periplasm] | several | - | - | -
L-leucine transport via diffusion (extracellular to periplasm) | L-Leucine [extracellular space] ⇌ L-Leucine [periplasm] | several | - | IE046_RS12020 [WP_027885112_1] or IE046_RS11625 [WP_027885185_1] | -
L-lysine transport via diffusion (extracellular to periplasm) | L-Lysine [extracellular space] ⇌ L-Lysine [periplasm] | several | - | IE046_RS12020 [WP_027885112_1] or IE046_RS11625 [WP_027885185_1] | -
Methanol transport via diffusion (extracellular to periplasm) | Methanol [extracellular space] ⇌ Methanol [periplasm] | several | - | IE046_RS12020 [WP_027885112_1] or IE046_RS11625 [WP_027885185_1] | -
Magnesium (Mg+2) transport via diffusion (extracellular to periplasm) | Magnesium [extracellular space] ⇌ Magnesium [periplasm] | several | - | IE046_RS12020 [WP_027885112_1] or IE046_RS11625 [WP_027885185_1] | -
Manganese (Mn+2) transport via diffusion (extracellular to periplasm) | Mn2+ [extracellular space] ⇌ Mn2+ [periplasm] | several | - | IE046_RS12020 [WP_027885112_1] or IE046_RS11625 [WP_027885185_1] | -
Sodium transport via diffusion (extracellular to periplasm) | Sodium [extracellular space] ⇌ Sodium [periplasm] | several | - | IE046_RS12020 [WP_027885112_1] or IE046_RS11625 [WP_027885185_1] | -
Ammonia transport via diffusion (extracellular to periplasm) | Ammonium [extracellular space] ⇌ Ammonium [periplasm] | several | - | IE046_RS12020 [WP_027885112_1] or IE046_RS11625 [WP_027885185_1] (can also be spontaneous) | -
Nickel transport via diffusion (extracellular to periplasm) | Nickel [extracellular space] ⇌ Nickel [periplasm] | several | - | IE046_RS12020 [WP_027885112_1] or IE046_RS11625 [WP_027885185_1] | -
NMN transport via diffusion (extracellular to periplasm) | NMN [extracellular space] ⇌ NMN [periplasm] | several | - | - | -
Nitrite transport via diffusion (extracellular to periplasm) | Nitrite [extracellular space] ⇌ Nitrite [periplasm] | several | - | IE046_RS12020 [WP_027885112_1] or IE046_RS11625 [WP_027885185_1] | -
Nitrate transport via diffusion (extracellular to periplasm) | Nitrate [extracellular space] ⇌ Nitrate [periplasm] | several | - | IE046_RS12020 [WP_027885112_1] or IE046_RS11625 [WP_027885185_1] | -
Phosphate transport via diffusion (extracellular to periplasm) | Phosphate [extracellular space] ⇌ Phosphate [periplasm] | several | - | IE046_RS12020 [WP_027885112_1] or IE046_RS11625 [WP_027885185_1] | -
Propionate transport via diffusion | Propionate (n-C3:0) [extracellular space] ⇌ Propionate (n-C3:0) [periplasm] | several | - | IE046_RS12020 [WP_027885112_1] or IE046_RS11625 [WP_027885185_1] | -
L-Prolinylglycine transport via diffusion (extracellular to periplasm) | L-Prolinylglycine [extracellular space] ⇌ L-Prolinylglycine [periplasm] | several | - | - | -
Pyruvate transport via diffusion (extracellular to periplasm) | Pyruvate [extracellular space] ⇌ Pyruvate [periplasm] | several | - | IE046_RS12020 [WP_027885112_1] or IE046_RS11625 [WP_027885185_1] | -
Sulfate transport via diffusion (extracellular to periplasm) | Sulfate [extracellular space] ⇌ Sulfate [periplasm] | several | - | IE046_RS12020 [WP_027885112_1] or IE046_RS11625 [WP_027885185_1] | -
Taurine transport via diffusion (extracellular to periplasm) | Taurine [extracellular space] ⇌ Taurine [periplasm] | several | - | IE046_RS12020 [WP_027885112_1] or IE046_RS11625 [WP_027885185_1] | -
Trehalose transport via diffusion (extracellular to periplasm) | Trehalose [extracellular space] ⇌ Trehalose [periplasm] | several | - | - | -
D-xylose transport via diffusion (extracellular to periplasm) | D-Xylose [extracellular space] ⇌ D-Xylose [periplasm] | several | - | - | -
Zinc (Zn+2) transport via diffusion (extracellular to periplasm) | Zinc [extracellular space] ⇌ Zinc [periplasm] | several | - | IE046_RS12020 [WP_027885112_1] or IE046_RS11625 [WP_027885185_1] | -

Subsystem: Transport, Outer Membrane Porin